Organism: Musa acuminata
Source: MapMan bin assignment (PLAZA 5.0)

Genes assigned to this bin (3):
- Ma08_g10680
- Ma11_g19300
- Ma11_g04550

MapMan bin: Cellular respiration > pyruvate oxidation > mitochondrial pyruvate dehydrogenase complex > regulation > pyruvate dehydrogenase kinase
Identifier: 2.2.1.4.1
Parent bin: Cellular respiration > pyruvate oxidation > mitochondrial pyruvate dehydrogenase complex > regulation
